RNA processing > messenger ribonucleoparticle (mRNP) export > TREX/THO mRNP trafficking complex > mRNA export adaptor activities > UAP56-associated factor (UIEF)
Triticum turgidum, MapMan bin assignment (PLAZA 5.0)

Identifier: 16.10.1.2.2
Parent bin: RNA processing > messenger ribonucleoparticle (mRNP) export > TREX/THO mRNP trafficking complex > mRNA export adaptor activities

Genes assigned to this bin (2):
- TRITD6Av1G177260
- TRITD6Bv1G165790
